L-threonine biosynthesis in Lacicoccus qingdaonensis

Class: Amino-acid biosynthesis. Proteins placed by automatic annotation (unreviewed entries).

Sub-pathway: L-threonine from L-aspartate
Step 1 of 5: aspartate kinase (EC 2.7.2.4). Genes: SAMN05216216_101301 (A0A1G9AK54)
  L-aspartate + ATP = 4-phospho-L-aspartate + ADP [RHEA:23776]
Step 2 of 5: aspartate-semialdehyde dehydrogenase (EC 1.2.1.11). Genes: asd (SAMN05216216_10435, A0A1G9CE56)
  L-aspartate 4-semialdehyde + phosphate + NADP(+) = 4-phospho-L-aspartate + NADPH + H(+) [RHEA:24284]
Step 3 of 5: homoserine dehydrogenase (EC 1.1.1.3). Genes: SAMN05216216_101302 (A0A1G9ALJ7)
  L-homoserine + NADP(+) = L-aspartate 4-semialdehyde + NADPH + H(+) [RHEA:15761]
Step 4 of 5: homoserine kinase (EC 2.7.1.39). Genes: thrB (SAMN05216216_101304, A0A1G9AKH1)
  L-homoserine + ATP = O-phospho-L-homoserine + ADP + H(+) [RHEA:13985]
Step 5 of 5: threonine synthase (EC 4.2.3.1). Genes: SAMN05216216_101303 (A0A1G9AKE3)
  O-phospho-L-homoserine + H2O = L-threonine + phosphate [RHEA:10840]
